A KEGG organism pathway
Organism: Achromobacter pestifer (Prokaryotes > Bacteria > Betaproteobacteria > Achromobacter)
Derived from the reference map by orthology, which does not show that the pathway is active here.

## Reaction sequence 1
1) L-Valine <=> 3-Methyl-2-oxobutanoic acid. L-Valine + 2-Oxoglutarate <=> 3-Methyl-2-oxobutanoic acid + L-Glutamate (R01214, EC 2.6.1.42). Catalysed by branched-chain amino acid aminotransferase: FOC84_05050, FOC84_07340.
2) 3-Methyl-2-oxobutanoic acid => 2-Dehydropantoate. 5,10-Methylenetetrahydrofolate + 3-Methyl-2-oxobutanoic acid + H2O <=> Tetrahydrofolate + 2-Dehydropantoate (R01226, EC 2.1.2.11). Catalysed by 3-methyl-2-oxobutanoate hydroxymethyltransferase: panB (FOC84_11480).
3) 2-Dehydropantoate <=> (R)-Pantoate. (R)-Pantoate + NADP+ <=> 2-Dehydropantoate + NADPH + H+ (R02472, EC 1.1.1.169). Catalysed by 2-dehydropantoate 2-reductase: panE (FOC84_12570), FOC84_17000, FOC84_29995.
4) New starting compound: L-Aspartate => beta-Alanine. L-Aspartate <=> beta-Alanine + CO2 (R00489, EC 4.1.1.11). Catalysed by aspartate 1-decarboxylase: FOC84_02170.
5) (R)-Pantoate + beta-Alanine => Pantothenate. ATP + (R)-Pantoate + beta-Alanine <=> AMP + Diphosphate + Pantothenate (R02473, EC 6.3.2.1). Catalysed by pantoate--beta-alanine ligase: FOC84_15785.

## Reaction sequence 2
1) Pantothenate => D-4'-Phosphopantothenate. ATP + Pantothenate <=> ADP + D-4'-Phosphopantothenate (R03018, EC 2.7.1.33). Catalysed by type III pantothenate kinase: FOC84_13820.
2) D-4'-Phosphopantothenate => (R)-4'-Phosphopantothenoyl-L-cysteine. CTP + D-4'-Phosphopantothenate + L-Cysteine <=> CMP + Diphosphate + (R)-4'-Phosphopantothenoyl-L-cysteine (R04231, EC 6.3.2.5). Catalysed by phosphopantothenoylcysteine decarboxylase / phosphopantothenate---cysteine ligase: coaBC (FOC84_25465).
3) (R)-4'-Phosphopantothenoyl-L-cysteine => Pantetheine 4'-phosphate. (R)-4'-Phosphopantothenoyl-L-cysteine <=> Pantetheine 4'-phosphate + CO2 (R03269, EC 4.1.1.36). Catalysed by phosphopantothenoylcysteine decarboxylase / phosphopantothenate---cysteine ligase: coaBC.
4) Pantetheine 4'-phosphate <=> Dephospho-CoA. ATP + Pantetheine 4'-phosphate <=> Diphosphate + Dephospho-CoA (R03035, EC 2.7.7.3). Catalysed by pantetheine-phosphate adenylyltransferase: coaD (FOC84_17975).
5) Dephospho-CoA => CoA. ATP + Dephospho-CoA <=> ADP + CoA (R00130, EC 2.7.1.24). Catalysed by dephospho-CoA kinase: FOC84_15805.

## Further reactions
- 3-Aminopropanal => beta-Alanine. 3-Aminopropanal + NAD+ + H2O <=> beta-Alanine + NADH + H+ (R00904, EC 1.2.1.3). Catalysed by aldehyde dehydrogenase (NAD+): FOC84_32720.
- CoA + Apo-[acyl-carrier protein] => Acyl-carrier protein + Adenosine 3',5'-bisphosphate. CoA + Apo-[acyl-carrier protein] <=> Adenosine 3',5'-bisphosphate + Acyl-carrier protein (R01625, EC 2.7.8.7, 2.7.8.-). Catalysed by holo-[acyl-carrier protein] synthase: FOC84_23985; 4'-phosphopantetheinyl transferase: FOC84_01085, FOC84_03195, FOC84_32780.
- Pyruvate => (S)-2-Acetolactate. (S)-2-Acetolactate + CO2 <=> 2 Pyruvate (R00226, EC 2.2.1.6). Catalysed by acetolactate synthase I/II/III large subunit: FOC84_06600, FOC84_08355, FOC84_09825, ilvB (FOC84_12515), FOC84_18330, FOC84_18680, FOC84_20745, FOC84_20875, FOC84_22500, FOC84_30215, FOC84_30240, FOC84_30485; acetolactate synthase I/III small subunit: ilvN (FOC84_06595).
- (S)-2-Acetolactate => (R)-2,3-Dihydroxy-3-methylbutanoate. (R)-2,3-Dihydroxy-3-methylbutanoate + NADP+ <=> (S)-2-Acetolactate + NADPH + H+ (R04439, EC 1.1.1.86). Catalysed by ketol-acid reductoisomerase: ilvC (FOC84_06590).
- (R)-2,3-Dihydroxy-3-methylbutanoate => 3-Methyl-2-oxobutanoic acid. (R)-2,3-Dihydroxy-3-methylbutanoate <=> 3-Methyl-2-oxobutanoic acid + H2O (R04441, EC 4.2.1.9). Catalysed by dihydroxy-acid dehydratase: ilvD (FOC84_08560), ilvD (FOC84_15760), FOC84_26560.
- 5,6-Dihydrouracil => 3-Ureidopropionate. 5,6-Dihydrouracil + H2O <=> 3-Ureidopropionate (R02269, EC 3.5.2.2). Catalysed by dihydropyrimidinase: hydA (FOC84_15050), FOC84_15385.
- 3-Ureidopropionate => beta-Alanine. 3-Ureidopropionate + H2O <=> beta-Alanine + CO2 + Ammonia (R00905, EC 3.5.1.6). Catalysed by beta-ureidopropionase / N-carbamoyl-L-amino-acid hydrolase: FOC84_00870, uraD (FOC84_04390), FOC84_15085, FOC84_23740, FOC84_27820, FOC84_30220, FOC84_33170.
- Pantetheine => Pantetheine 4'-phosphate. ATP + Pantetheine <=> ADP + Pantetheine 4'-phosphate (R02971, EC 2.7.1.33). Catalysed by type III pantothenate kinase: FOC84_13820.
- N-((R)-Pantothenoyl)-L-cysteine => (R)-4'-Phosphopantothenoyl-L-cysteine. ATP + N-((R)-Pantothenoyl)-L-cysteine <=> ADP + (R)-4'-Phosphopantothenoyl-L-cysteine (R04391, EC 2.7.1.33). Catalysed by type III pantothenate kinase: FOC84_13820.

The pathway described above: Pantothenate and CoA biosynthesis - Achromobacter pestifer
KEGG pathway apes00770
Class: Metabolism > Metabolism of cofactors and vitamins

## Modules complete in this genome
- Valine/isoleucine biosynthesis, pyruvate => valine / 2-oxobutanoate => isoleucine (M00019)
- Pantothenate biosynthesis, valine/L-aspartate => pantothenate (M00119)
- Coenzyme A biosynthesis, pantothenate => CoA (M00120)
